Phenylalanine metabolism in Collinsella aerofaciens ERR1022416
Subsystem of AGORA2 Collinsella aerofaciens ERR1022416, a genome-scale metabolic model of Collinsella aerofaciens ERR1022416, version 2.01. It holds 11 reactions and 12 genes.

1. 3-deoxy-D-arabino-heptulosonate 7-phosphate synthetase, EC 4.1.2.15
   D-Erythrose 4-phosphate + H2O + Phosphoenolpyruvate -> 2-Dehydro-3-deoxy-D-arabino-heptonate 7-phosphate + phosphate  (cytosol)
   Genes: ERR1022416.contigs.RAST.CDS.1909 and ERR1022416.contigs.RAST.CDS.935 and unknown gene
   MetaNetX MNXR1486

2. 3-dehydroquinate synthase, EC 4.2.3.4
   2-Dehydro-3-deoxy-D-arabino-heptonate 7-phosphate -> 3-Dehydroquinate + phosphate  (cytosol)
   Genes: ERR1022416.contigs.RAST.CDS.1911 or ERR1022416.contigs.RAST.CDS.1532
   MetaNetX MNXR1594

3. 3-dehydroquinate dehydratase, irreversible, EC 4.2.1.10
   3-Dehydroquinate -> 3-Dehydroshikimate + H2O  (cytosol)
   Genes: ERR1022416.contigs.RAST.CDS.1916
   MetaNetX MNXR55233

4. shikimate dehydrogenase, EC 1.1.1.25
   3-Dehydroshikimate + H+ + NADPH <-> NADP+ + Shikimate  (cytosol)
   Genes: ERR1022416.contigs.RAST.CDS.1915
   MetaNetX MNXR55917

5. shikimate kinase, EC 2.7.1.71
   ATP + Shikimate -> ADP + H+ + Shikimate 5-phosphate  (cytosol)
   Genes: ERR1022416.contigs.RAST.CDS.1533
   MetaNetX MNXR4842

6. 3-phosphoshikimate 1-carboxyvinyltransferase, EC 2.5.1.19
   Phosphoenolpyruvate + Shikimate 5-phosphate <-> 5-O-(1-Carboxyvinyl)-3-phosphoshikimate + phosphate  (cytosol)
   Genes: ERR1022416.contigs.RAST.CDS.1912
   MetaNetX MNXR4464

7. chorismate synthase, EC 4.2.3.5
   5-O-(1-Carboxyvinyl)-3-phosphoshikimate -> chorismate + phosphate  (cytosol)
   Genes: ERR1022416.contigs.RAST.CDS.1913
   MetaNetX MNXR1160

8. chorismate mutase, EC 5.4.99.5
   chorismate -> Prephenate  (cytosol)
   MetaNetX MNXR1159

9. L-arogenate:2-oxoglutarate aminotransferase, EC 2.6.1.57
   L-Arogenate + Oxaloacetate <-> L-aspartate + Prephenate  (cytosol)
   Genes: ERR1022416.contigs.RAST.CDS.420
   MetaNetX MNXR8691

10. prephenate dehydratase, EC 4.2.1.51
   H+ + Prephenate -> CO2 + H2O + keto-phenylpyruvate  (cytosol)
   Genes: ERR1022416.contigs.RAST.CDS.1914
   MetaNetX MNXR4404

11. Phenylalanine Transaminase, EC 2.6.1.1, 2.6.1.42, 2.6.1.5, 2.6.1.57, 2.6.1.58, 2.6.1.9
   2-Oxoglutarate + L-phenylalanine <-> L-glutamate + keto-phenylpyruvate  (cytosol)
   Genes: ERR1022416.contigs.RAST.CDS.420 or (unknown gene and ERR1022416.contigs.RAST.CDS.382)
   Rhea 25155; KEGG R00694; MetaNetX MNXR102631

Genes: ERR1022416.contigs.RAST.CDS.1913, ERR1022416.contigs.RAST.CDS.1909, ERR1022416.contigs.RAST.CDS.935, ERR1022416.contigs.RAST.CDS.1911, ERR1022416.contigs.RAST.CDS.1532, ERR1022416.contigs.RAST.CDS.1916, ERR1022416.contigs.RAST.CDS.420, ERR1022416.contigs.RAST.CDS.382, ERR1022416.contigs.RAST.CDS.1914, ERR1022416.contigs.RAST.CDS.1912, ERR1022416.contigs.RAST.CDS.1915, ERR1022416.contigs.RAST.CDS.1533